Organism: Pteropus alecto. Proteins placed by automatic annotation (unreviewed entries).

Member: Delta(14)-sterol reductase (EC 1.3.1.70). Genes: PAL_GLEAN10011391 (L5KRF4)
  4,4-dimethyl-5alpha-cholesta-8,24-dien-3beta-ol + NADP(+) = 4,4-dimethyl-5alpha-cholesta-8,14,24-trien-3beta-ol + NADPH + H(+) [RHEA:18561]
  4,4-dimethyl-8,14-cholestadien-3beta-ol + NADPH + H(+) = 4,4-dimethyl-5alpha-cholest-8-en-3beta-ol + NADP(+) [RHEA:46812]
  5alpha-cholest-8,14-dien-3beta-ol + NADPH + H(+) = 5alpha-cholest-8-en-3beta-ol + NADP(+) [RHEA:46456]
Member: diphosphomevalonate decarboxylase (EC 4.1.1.33). Genes: PAL_GLEAN10025651 (L5JP16)
  (R)-5-diphosphomevalonate + ATP = isopentenyl diphosphate + ADP + CO2 + phosphate [RHEA:23732]
Member: Delta(14)-sterol reductase (EC 1.3.1.70). Genes: PAL_GLEAN10006258 (L5KH51)
  4,4-dimethyl-8,14-cholestadien-3beta-ol + NADPH + H(+) = 4,4-dimethyl-5alpha-cholest-8-en-3beta-ol + NADP(+) [RHEA:46812]
  4,4-dimethyl-5alpha-cholesta-8,24-dien-3beta-ol + NADP(+) = 4,4-dimethyl-5alpha-cholesta-8,14,24-trien-3beta-ol + NADPH + H(+) [RHEA:18561]
  5alpha-cholest-8,14-dien-3beta-ol + NADPH + H(+) = 5alpha-cholest-8-en-3beta-ol + NADP(+) [RHEA:46456]
Other members. Genes: PAL_GLEAN10011224 (L5KNB5)

Pathway: cholesterol biosynthesis (steroid biosynthesis) in Pteropus alecto.
